# Vitamin B6 metabolism - Mandrillus leucophaeus (drill)
KEGG pathway mleu00750
Organism: Mandrillus leucophaeus (drill) (Eukaryotes > Animals > Mammals > Primates)
Genes are placed on KEGG's reference pathway by orthology. The organism may not use every step.
Class: Metabolism > Metabolism of cofactors and vitamins

Reactions:
  2-Oxo-3-hydroxy-4-phosphobutanoate <=> O-Phospho-4-hydroxy-L-threonine. O-Phospho-4-hydroxy-L-threonine + 2-Oxoglutarate <=> 2-Oxo-3-hydroxy-4-phosphobutanoate + L-Glutamate (R05085, EC 2.6.1.52). Catalysed by phosphoserine aminotransferase: PSAT1 (105542496).
  Pyridoxine phosphate => Pyridoxal phosphate. Pyridoxine phosphate + Oxygen <=> Hydrogen peroxide + Pyridoxal phosphate (R00278, EC 1.4.3.5). Catalysed by pyridoxamine 5'-phosphate oxidase: PNPO (105553319).
  Pyridoxal => Pyridoxal phosphate. ATP + Pyridoxal <=> ADP + Pyridoxal phosphate (R00174, EC 2.7.1.35). Catalysed by pyridoxine kinase: PDXK (105555548).
  Pyridoxal phosphate => Pyridoxal. Pyridoxal phosphate + H2O <=> Pyridoxal + Orthophosphate (R00173, EC 3.1.3.74). Catalysed by pyridoxal phosphate phosphatase PHOSPHO2: PHOSPHO2 (105545282).
  Pyridoxal => 4-Pyridoxate. Pyridoxal + Oxygen + H2O <=> 4-Pyridoxate + Hydrogen peroxide (R01709, EC 1.2.3.1). Catalysed by aldehyde oxidase: 105535433, 105535434, 105535457.
  Pyridoxine <=> Pyridoxal. Pyridoxine + Oxygen <=> Pyridoxal + Hydrogen peroxide (R01711, EC 1.4.3.5). Catalysed by pyridoxamine 5'-phosphate oxidase: PNPO.
  Pyridoxine => Pyridoxine phosphate. ATP + Pyridoxine <=> ADP + Pyridoxine phosphate (R01909, EC 2.7.1.35). Catalysed by pyridoxine kinase: PDXK.
  Pyridoxine phosphate => Pyridoxine. Pyridoxine + Orthophosphate <=> Pyridoxine phosphate + H2O (R01911, EC 3.1.3.74). Catalysed by pyridoxal phosphate phosphatase PHOSPHO2: PHOSPHO2.
  Pyridoxamine phosphate => Pyridoxal phosphate. Pyridoxamine phosphate + H2O + Oxygen <=> Pyridoxal phosphate + Ammonia + Hydrogen peroxide (R00277, EC 1.4.3.5). Catalysed by pyridoxamine 5'-phosphate oxidase: PNPO.
  Pyridoxamine <=> Pyridoxal. Pyridoxamine + H2O + Oxygen <=> Pyridoxal + Ammonia + Hydrogen peroxide (R01710, EC 1.4.3.5). Catalysed by pyridoxamine 5'-phosphate oxidase: PNPO.
  Pyridoxamine => Pyridoxamine phosphate. ATP + Pyridoxamine <=> ADP + Pyridoxamine phosphate (R02493, EC 2.7.1.35). Catalysed by pyridoxine kinase: PDXK.
  Pyridoxamine phosphate => Pyridoxamine. Pyridoxamine + Orthophosphate <=> Pyridoxamine phosphate + H2O (R02494, EC 3.1.3.74). Catalysed by pyridoxal phosphate phosphatase PHOSPHO2: PHOSPHO2.
